Heme O biosynthesis in Corynebacterium durum F0235

Class: Porphyrin-containing compound metabolism. Proteins placed by automatic annotation (unreviewed entries).

Sub-pathway: heme O from protoheme
Step 1 of 1: heme o synthase (EC 2.5.1.141). Genes: ctaB (HMPREF9997_01090, L1MHQ7)
  heme b + (2E,6E)-farnesyl diphosphate + H2O = Fe(II)-heme o + diphosphate [RHEA:28070]
